beta-Lactam resistance - Skermanella cutis
KEGG pathway skt01501
Organism: Skermanella cutis (Prokaryotes > Bacteria > Alphaproteobacteria > Skermanella)
Genes are placed on KEGG's reference pathway by orthology. The organism may not use every step.
Class: Human Diseases > Drug resistance: antimicrobial

## Interactions and regulation (reference wiring, genes placed by orthology)
- Key: -> activation, -| inhibition, => induced expression, =| repressed expression, --- binding, -+- dissociation, ..> indirect effect, -/- lost interaction, ... state change.
- IGS68_16345 [ompU] -> beta-Lactam antibiotics
- beta-Lactam antibiotics -| IGS68_18320 [mrcA]/IGS68_25775 [mrcA]; mrdA; IGS68_06885 [ftsI]; the complex of IGS68_06520 [acrB] group (IGS68_06520 [acrB], IGS68_09585 [acrB], IGS68_12870 [acrB], IGS68_18155 [acrB], IGS68_19610 [acrB], IGS68_21030 [acrB], IGS68_23295 [acrB], IGS68_31295 [acrB]) + IGS68_06515 [acrA] group (IGS68_06515 [acrA], IGS68_09590 [acrA], IGS68_12875 [acrA], IGS68_18150 [acrA], IGS68_19605 [acrA], IGS68_21025 [acrA], IGS68_23290 [acrA], IGS68_31290 [acrA]) + IGS68_12285 [tolC] group (IGS68_12285 [tolC], IGS68_12290 [tolC], IGS68_12295 [tolC], IGS68_12695 [tolC], IGS68_23300 [oprM])
- beta-Lactam antibiotics -> IGS68_01200 [ampG]; oppB group (oppB, IGS68_22495 [oppA], IGS68_22485 [oppC], IGS68_22480 [oppD], IGS68_22475 [oppF]) (indirect effect)
- oppB group -> nagZ (indirect effect)
- IGS68_01200 [ampG] -> nagZ (indirect effect)
- bla -| beta-Lactam antibiotics

## Genes
- IGS68_16345: porin [K08720]
- IGS68_01200: AmpG family muropeptide MFS transporter [K08218]
- nagZ (IGS68_17420): beta-N-acetylhexosaminidase [K01207; EC 3.2.1.52]
- IGS68_22495: peptide ABC transporter substrate-binding protein [K15580]
- oppB (IGS68_22490): oligopeptide ABC transporter permease OppB [K15581]
- IGS68_22485: ABC transporter permease subunit [K15582]
- IGS68_22480: ATP-binding cassette domain-containing protein [K15583]
- IGS68_22475: dipeptide ABC transporter ATP-binding protein [K10823]
- bla (IGS68_02830): class A beta-lactamase [K17836; EC 3.5.2.6]
- IGS68_06515: efflux RND transporter periplasmic adaptor subunit [K03585]
- IGS68_09590: efflux RND transporter periplasmic adaptor subunit [K03585]
- IGS68_12875: efflux RND transporter periplasmic adaptor subunit [K03585]
- IGS68_18150: efflux RND transporter periplasmic adaptor subunit [K03585]
- IGS68_19605: efflux RND transporter periplasmic adaptor subunit [K03585]
- IGS68_21025: efflux RND transporter periplasmic adaptor subunit [K03585]
- IGS68_23290: efflux RND transporter periplasmic adaptor subunit [K03585]
- IGS68_31290: efflux RND transporter periplasmic adaptor subunit [K03585]
- IGS68_06520: efflux RND transporter permease subunit [K18138]
- IGS68_09585: efflux RND transporter permease subunit [K18138]
- IGS68_12870: efflux RND transporter permease subunit [K18138]
- IGS68_18155: efflux RND transporter permease subunit [K18138]
- IGS68_19610: efflux RND transporter permease subunit [K18138]
- IGS68_21030: multidrug efflux RND transporter permease subunit [K18138]
- IGS68_23295: efflux RND transporter permease subunit [K18138]
- IGS68_31295: multidrug efflux RND transporter permease subunit [K18138]
- IGS68_23300: efflux transporter outer membrane subunit [K18139]
- IGS68_12285: TolC family protein [K12340]
- IGS68_12290: TolC family protein [K12340]
- IGS68_12295: TolC family protein [K12340]
- IGS68_12695: TolC family outer membrane protein [K12340]
- IGS68_18320: penicillin-binding protein 1A [K05366; EC 2.4.99.28, 3.4.16.4]
- IGS68_25775: penicillin-binding protein 1A [K05366; EC 2.4.99.28, 3.4.16.4]
- mrdA (IGS68_03815): penicillin-binding protein 2 [K05515; EC 3.4.16.4]
- IGS68_06885: penicillin-binding protein 2 [K03587; EC 3.4.16.4]
